L-histidine biosynthesis in Adhaeribacter soli

Class: Amino-acid biosynthesis. Proteins placed by automatic annotation (unreviewed entries).

Sub-pathway: L-histidine from 5-phospho-alpha-D-ribose 1-diphosphate
Step 5 of 9: imidazole glycerol-phosphate synthase (EC 4.3.2.10). Genes: hisF (F0P94_15930, A0A5N1IP45)
  5-[(5-phospho-1-deoxy-D-ribulos-1-ylimino)methylamino]-1-(5-phospho-beta-D-ribosyl)imidazole-4-carboxamide + L-glutamine = D-erythro-1-(imidazol-4-yl)glycerol 3-phosphate + 5-amino-1-(5-phospho-beta-D-ribosyl)imidazole-4-carboxamide + L-glutamate + H(+) [RHEA:24793]
Step 5 of 9: imidazole glycerol-phosphate synthase (EC 4.3.2.10); glutaminase (EC 3.5.1.2). Genes: hisH (F0P94_15935, A0A5N1IL37)
  5-[(5-phospho-1-deoxy-D-ribulos-1-ylimino)methylamino]-1-(5-phospho-beta-D-ribosyl)imidazole-4-carboxamide + L-glutamine = D-erythro-1-(imidazol-4-yl)glycerol 3-phosphate + 5-amino-1-(5-phospho-beta-D-ribosyl)imidazole-4-carboxamide + L-glutamate + H(+) [RHEA:24793]
  L-glutamine + H2O = L-glutamate + NH4(+) [RHEA:15889]
